Organism: Gallus gallus

Ligands in cell-cell communication lists:
1. JAM2: listed by ConnectomeDB2025; inferred from the human pair; PMID 25119047

Receptor: F11R